iron reduction and absorption

Organism: Trifolium pratense
Source: RedcloverCyc enzyme list, placed on PMN pathways by enzyme name (computationally predicted pathway/genome database)

Identifier: PWY-5934
Synonyms: Fe(III)-reduction; Fe(II) transport; Fe(III)-chelation and Fe(II) transport; strategy I iron uptake
Pathway class: Iron Metabolism
Evidence in the reference record: experimental
References: PMID 10067892, 11389759, 12084823

Summary (from the reference record of this pathway):
Iron deficiency effects all aspects of plant development especially photosynthesis, respiration, and growth processes. Though abundant in soil iron is frequently in an insoluble form and consequently plants have evolved several tightly regulated strategies to absorb this vital micronutrient. Chelation of Fe3+ by secreted molecules from the plant roots is one such strategy [PMID 17449639]. Under low Fe conditions an iron chelate reductase is induced wich reduce the Fe3+ to Fe2+. This is then taken into the plant by Fe-regulated transporters in the roots, this mechanism is wide spread in non graminaceous plants.

Reactions in order:
1. 2 siderophore-bound Fe(III) + NADH => 2 siderophore-bound Fe(II) + NAD+ + H+ (EC 1.16.1.7; FERRIC-CHELATE-REDUCTASE-RXN)
   enzyme: ferric-chelate reductase (NADH), encoded by TP57577_TGAC_V2_GENE17525, TP57577_TGAC_V2_GENE37563, TP57577_TGAC_V2_GENE23244, TP57577_TGAC_V2_GENE18324, TP57577_TGAC_V2_GENE27002, TP57577_TGAC_V2_GENE27009, TP57577_TGAC_V2_GENE26983, TP57577_TGAC_V2_GENE9342, TP57577_TGAC_V2_GENE30597, TP57577_TGAC_V2_GENE17487
2. a siderophore-bound Fe(II) + H+ => a siderophore + Fe2+ (RXN-14960; spontaneous)
3. 2 Fe2+ [out] => 2 Fe2+ [in] (TRANS-RXN-171; location: extracellular space to cytosol)
   no enzyme is linked to this step in the database

Genes (10): TP57577_TGAC_V2_GENE17525, TP57577_TGAC_V2_GENE37563, TP57577_TGAC_V2_GENE23244, TP57577_TGAC_V2_GENE18324, TP57577_TGAC_V2_GENE27002, TP57577_TGAC_V2_GENE27009, TP57577_TGAC_V2_GENE26983, TP57577_TGAC_V2_GENE9342, TP57577_TGAC_V2_GENE30597, TP57577_TGAC_V2_GENE17487
